Organism: Paenibacillus agri. Proteins placed by automatic annotation (unreviewed entries).

Sub-pathway: 2-amino-4-hydroxy-6-hydroxymethyl-7,8-dihydropteridine diphosphate from 7,8-dihydroneopterin triphosphate
Step 3 of 4: dihydroneopterin aldolase (EC 4.1.2.25). Genes: folB (HPT30_03960, A0A850EI23)
  7,8-dihydroneopterin = 6-hydroxymethyl-7,8-dihydropterin + glycolaldehyde [RHEA:10540]
Step 4 of 4: 2-amino-4-hydroxy-6-hydroxymethyldihydropteridine diphosphokinase (EC 2.7.6.3). Genes: folK (HPT30_03955, A0A850EII0)
  6-hydroxymethyl-7,8-dihydropterin + ATP = (7,8-dihydropterin-6-yl)methyl diphosphate + AMP + H(+) [RHEA:11412]

Sub-pathway: 7,8-dihydrofolate from 2-amino-4-hydroxy-6-hydroxymethyl-7,8-dihydropteridine diphosphate and 4-aminobenzoate
Step 1 of 2: dihydropteroate synthase (EC 2.5.1.15). Genes: folP (HPT30_03965, A0A850EN53)
  (7,8-dihydropterin-6-yl)methyl diphosphate + 4-aminobenzoate = 7,8-dihydropteroate + diphosphate [RHEA:19949]

Sub-pathway: 5,6,7,8-tetrahydrofolate from 7,8-dihydrofolate
Step 1 of 1: dihydrofolate reductase (EC 1.5.1.3). Genes: HPT30_20825 (A0A850EP93)
  (6S)-5,6,7,8-tetrahydrofolate + NADP(+) = 7,8-dihydrofolate + NADPH + H(+) [RHEA:15009]

Pathway: tetrahydrofolate biosynthesis (cofactor biosynthesis) in Paenibacillus agri.
